Gut microbiome atlas model msp_1557: Drug metabolism - other enzymes
Organism: unclassified Eggerthellaceae (metagenomic species pangenome msp_1557)
5 reactions.
The model file names no subsystems; reactions are grouped by the subsystem or pathway that their identifiers have in BiGG, VMH, KEGG or MetaCyc, so a group may be only a fragment of its pathway.

1. 5-fluorouridine monophosphate:diphosphate, EC 2.4.2.10
   PRPP + 5-FU -> PPi + 5-Fluorouridine monophosphate  (cytosol)

2. 6-thioinosine 5'-monophosphate:diphosphate, EC 2.4.2.8
   PRPP + Mercaptopurine <-> PPi + 6-Thioinosine 5'-monophosphate  (cytosol)

3. 6-thioinosine 5'-monophosphate:NAD+ oxidoreductase, EC 1.1.1.205
   H2O + NAD + 6-Thioinosine 5'-monophosphate <-> NADH + H+ + 6-Thioxanthine 5'-monophosphate  (cytosol)

4. 6-methylthiopurine 5'-monophosphate ribonucleotide:diphosphate, EC 2.4.2.8
   PRPP + 6-Methylmercaptopurine -> PPi + 6-Methylthioinosine-5'-monophosphate  (cytosol)

5. 6-thioguanosine monophosphate:diphosphate, EC 2.4.2.8
   PRPP + Thioguanine <-> PPi + 6-Thioguanosine monophosphate  (cytosol)